Biotin biosynthesis in Methanobrevibacter oralis

Class: Cofactor biosynthesis. Proteins placed by automatic annotation (unreviewed entries).

Other members. Genes: bioB_1 (MBORA_10250, A0A166B4H5)
